L-arginine biosynthesis in Streptococcus oralis subsp. oralis

Class: Amino-acid biosynthesis. Proteins placed by automatic annotation (unreviewed entries).

Sub-pathway: carbamoyl phosphate from bicarbonate
Step 1 of 1: carbamoyl-phosphate synthase (glutamine-hydrolyzing) (EC 6.3.5.5). Genes: carA (B7712_03895, A0A0F2CWW7)
  hydrogencarbonate + L-glutamine + 2 ATP + H2O = carbamoyl phosphate + L-glutamate + 2 ADP + phosphate + 2 H(+) [RHEA:18633]
  L-glutamine + H2O = L-glutamate + NH4(+) [RHEA:15889]
Step 1 of 1: carbamoyl-phosphate synthase (glutamine-hydrolyzing) (EC 6.3.5.5); carbamoyl-phosphate synthase (ammonia) (EC 6.3.4.16). Genes: carB (B7712_03890, A0A1X1GL82)
  hydrogencarbonate + L-glutamine + 2 ATP + H2O = carbamoyl phosphate + L-glutamate + 2 ADP + phosphate + 2 H(+) [RHEA:18633]
  hydrogencarbonate + NH4(+) + 2 ATP = carbamoyl phosphate + 2 ADP + phosphate + 2 H(+) [RHEA:18029]

Sub-pathway: L-arginine from L-ornithine and carbamoyl phosphate
Step 2 of 3: argininosuccinate synthase (EC 6.3.4.5). Genes: argG (B7712_09680, A0A1X1I957)
  L-citrulline + L-aspartate + ATP = 2-(N(omega)-L-arginino)succinate + AMP + diphosphate + H(+) [RHEA:10932]
Step 3 of 3: argininosuccinate lyase (EC 4.3.2.1). Genes: argH (B7712_09675, A0A1X1I979)
  2-(N(omega)-L-arginino)succinate = fumarate + L-arginine [RHEA:24020]

Not placed at a step:
Other members. Genes: argR (B7712_09505, A0A0F2CYK6), argR (B7712_07345, A0A0F2DAZ8), argR (B7712_05955, A0A1X1I0S8)
